Organism: Allium sativum
Source: MapMan bin assignment (PLAZA 5.0)

Genes assigned to this bin (2):
- Asa8G04428
- Asa0G03992

MapMan bin: Vesicle trafficking > endocytic trafficking > ESCRT-mediated sorting > ESCRT-III complex > associated component FREE1
Identifier: 22.4.1.3.7
Parent bin: Vesicle trafficking > endocytic trafficking > ESCRT-mediated sorting > ESCRT-III complex
